Organism: Spirodela polyrhiza
Source: MapMan bin assignment (MapMan store resource 545)

Catalytic subunit LCB1 (1):
spipo17g0023700

Catalytic subunit LCB2 (2):
spipo0g0074000 spipo0g0087700

Small regulatory subunit ssSPT (2):
spipo8g0071100, spipo0g0021900

MapMan bin: Lipid metabolism > sphingolipid metabolism > ceramide biosynthesis > serine C-palmitoyltransferase activity > serine C-palmitoyltransferase complex
Identifier: 5.4.1.1.1
Parent bin: Lipid metabolism > sphingolipid metabolism > ceramide biosynthesis > serine C-palmitoyltransferase activity
Child terms with annotated genes: Lipid metabolism > sphingolipid metabolism > ceramide biosynthesis > serine C-palmitoyltransferase activity > serine C-palmitoyltransferase complex > catalytic subunit LCB1 (1); Lipid metabolism > sphingolipid metabolism > ceramide biosynthesis > serine C-palmitoyltransferase activity > serine C-palmitoyltransferase complex > catalytic subunit LCB2 (2); Lipid metabolism > sphingolipid metabolism > ceramide biosynthesis > serine C-palmitoyltransferase activity > serine C-palmitoyltransferase complex > small regulatory subunit ssSPT (2)
